Purine nucleoside salvage in Actinokineospora cianjurensis

Class: Purine metabolism. Proteins placed by automatic annotation (unreviewed entries).

Member: purine-nucleoside phosphorylase (EC 2.4.2.1). Genes: CLV68_1501 (A0A421B8X8)
  a purine 2'-deoxy-D-ribonucleoside + phosphate = a purine nucleobase + 2-deoxy-alpha-D-ribose 1-phosphate [RHEA:36431]
